A KEGG organism pathway
Organism: Leuconostoc kimchii (Prokaryotes > Bacteria > Bacilli > Leuconostoc)
Genes are placed on KEGG's reference pathway by orthology. The organism may not use every step.
Only part of this genome's gene assignments is listed here.

[Reaction sequence 1]
(1) L-Glutamate => L-Glutamyl 5-phosphate. ATP + L-Glutamate <=> ADP + L-Glutamyl 5-phosphate (R00239, EC 2.7.2.11). Catalysed by glutamate 5-kinase: LKI_05145.
(2) L-Glutamyl 5-phosphate => L-Glutamate 5-semialdehyde. L-Glutamate 5-semialdehyde + Orthophosphate + NADP+ <=> L-Glutamyl 5-phosphate + NADPH + H+ (R03313, EC 1.2.1.41). Catalysed by glutamate-5-semialdehyde dehydrogenase: LKI_05150.
(3) L-Glutamate 5-semialdehyde <=> (S)-1-Pyrroline-5-carboxylate. L-Glutamate 5-semialdehyde <=> (S)-1-Pyrroline-5-carboxylate + H2O (R03314). Non-enzymatic.
(4) (S)-1-Pyrroline-5-carboxylate <=> L-Proline. L-Proline + NADP+ <=> (S)-1-Pyrroline-5-carboxylate + NADPH + H+ (R01251, EC 1.5.1.2). Catalysed by pyrroline-5-carboxylate reductase: LKI_06980.

[Further reactions]
* (S)-1-Pyrroline-5-carboxylate <=> L-Proline. L-Proline + NAD+ <=> (S)-1-Pyrroline-5-carboxylate + NADH + H+ (R01248, EC 1.5.1.2). Catalysed by pyrroline-5-carboxylate reductase: LKI_06980.
* Putrescine => N-Acetylputrescine. Acetyl-CoA + Putrescine <=> CoA + N-Acetylputrescine (R01154, EC 2.3.1.57). Catalysed by diamine N-acetyltransferase: LKI_07910.
* L-1-Pyrroline-3-hydroxy-5-carboxylate => Hydroxyproline. Hydroxyproline + NAD+ <=> L-1-Pyrroline-3-hydroxy-5-carboxylate + NADH + H+ (R03291, EC 1.5.1.2). Catalysed by pyrroline-5-carboxylate reductase: LKI_06980.
* L-1-Pyrroline-3-hydroxy-5-carboxylate => Hydroxyproline. Hydroxyproline + NADP+ <=> L-1-Pyrroline-3-hydroxy-5-carboxylate + NADPH + H+ (R03293, EC 1.5.1.2). Catalysed by pyrroline-5-carboxylate reductase: LKI_06980.

Name of this pathway: Arginine and proline metabolism - Leuconostoc kimchii
KEGG pathway lki00330
Class: Metabolism > Amino acid metabolism

[Modules complete in this genome]
* Proline biosynthesis, glutamate => proline (M00015)
